CTP biosynthesis via de novo pathway in Spiroplasma alleghenense

Class: Pyrimidine metabolism. Proteins placed by automatic annotation (unreviewed entries).

Sub-pathway: UDP from UMP (UMPK route)
Step 1 of 1: UMP kinase (EC 2.7.4.22). Genes: pyrH (SALLE_v1c07830, A0A345Z4C4)
  UMP + ATP = UDP + ADP [RHEA:24400]

Sub-pathway: CTP from UDP
Step 2 of 2: CTP synthase (glutamine hydrolyzing) (EC 6.3.4.2). Genes: pyrG (SALLE_v1c02340, A0A345Z2T1)
  UTP + L-glutamine + ATP + H2O = CTP + L-glutamate + ADP + phosphate + 2 H(+) [RHEA:26426]
  L-glutamine + H2O = L-glutamate + NH4(+) [RHEA:15889]
  UTP + NH4(+) + ATP = CTP + ADP + phosphate + 2 H(+) [RHEA:16597]
